Organism: Triticum dicoccoides
Source: MapMan bin assignment (PLAZA 5.0)

Genes assigned to this bin (2):
- TRIDC4AG015690
- TRIDC4BG033170

MapMan bin: Protein homeostasis > autophagy > phagophore expansion > membrane shuttling > ATG9-transport factor (ATG27)
Identifier: 19.3.3.5.2
Parent bin: Protein homeostasis > autophagy > phagophore expansion > membrane shuttling
